One carbon pool by folate - Neobacillus thermocopriae
KEGG pathway ntm00670
Organism: Neobacillus thermocopriae (Prokaryotes > Bacteria > Bacilli > Neobacillus)
Derived from the reference map by orthology, which does not show that the pathway is active here.
Class: Metabolism > Metabolism of cofactors and vitamins

C1-unit interconversion, prokaryotes (module M00140, complete in this genome):
1) Tetrahydrofolate <=> 5,10-Methylenetetrahydrofolate. 5,10-Methylenetetrahydrofolate + Glycine + H2O <=> Tetrahydrofolate + L-Serine (R00945, EC 2.1.2.1). Catalysed by glycine hydroxymethyltransferase: BTDUT50_02450.
2) 5,10-Methylenetetrahydrofolate <=> 5,10-Methenyltetrahydrofolate. 5,10-Methylenetetrahydrofolate + NADP+ <=> 5,10-Methenyltetrahydrofolate + NADPH (R01220, EC 1.5.1.5). Catalysed by methylenetetrahydrofolate dehydrogenase (NADP+) / methenyltetrahydrofolate cyclohydrolase: BTDUT50_11320.
3) 5,10-Methenyltetrahydrofolate <=> 10-Formyltetrahydrofolate. 5,10-Methenyltetrahydrofolate + H2O <=> 10-Formyltetrahydrofolate + H+ (R01655, EC 3.5.4.9). Catalysed by methylenetetrahydrofolate dehydrogenase (NADP+) / methenyltetrahydrofolate cyclohydrolase: BTDUT50_11320.
4) 10-Formyltetrahydrofolate <=> Tetrahydrofolate. Tetrahydrofolate + Formate + ATP <=> ADP + Orthophosphate + 10-Formyltetrahydrofolate (R00943, EC 6.3.4.3). Catalysed by formate--tetrahydrofolate ligase: BTDUT50_08130.

Further reactions:
5-Methyltetrahydrofolate <=> Tetrahydrofolate. 5-Methyltetrahydrofolate + L-Homocysteine <=> Tetrahydrofolate + L-Methionine (R00946, EC 2.1.1.13). Catalysed by 5-methyltetrahydrofolate--homocysteine methyltransferase: metH (BTDUT50_04820); methionine synthase / methylenetetrahydrofolate reductase (NADH): BTDUT50_04825.
Tetrahydrofolate <=> 5,10-Methylenetetrahydrofolate. [Protein]-S8-aminomethyldihydrolipoyllysine + Tetrahydrofolate <=> Dihydrolipoylprotein + 5,10-Methylenetetrahydrofolate + Ammonia (R04125, EC 2.1.2.10). Catalysed by glycine cleavage system T protein (aminomethyltransferase): gcvT (BTDUT50_11480).
5,10-Methylenetetrahydrofolate <=> Dihydrofolate. dUMP + 5,10-Methylenetetrahydrofolate <=> Dihydrofolate + dTMP (R02101, EC 2.1.1.45). Catalysed by thymidylate synthase: BTDUT50_08765.
Dihydrofolate <=> Tetrahydrofolate. Tetrahydrofolate + NAD+ <=> Dihydrofolate + NADH + H+ (R00936, EC 1.5.1.3). Catalysed by dihydrofolate reductase: BTDUT50_08770.
Dihydrofolate <=> Tetrahydrofolate. Tetrahydrofolate + NADP+ <=> Dihydrofolate + NADPH + H+ (R00939, EC 1.5.1.3). Catalysed by dihydrofolate reductase: BTDUT50_08770.
5,10-Methylenetetrahydrofolate => 5-Methyltetrahydrofolate. 5-Methyltetrahydrofolate + NAD+ <=> 5,10-Methylenetetrahydrofolate + NADH + H+ (R07168, EC 1.5.1.54). Catalysed by methionine synthase / methylenetetrahydrofolate reductase (NADH): BTDUT50_04825.
5,10-Methenyltetrahydrofolate => Folinic acid. Folinic acid <=> 5,10-Methenyltetrahydrofolate + H2O (R02300, EC 2.1.2.10). Catalysed by glycine cleavage system T protein (aminomethyltransferase): gcvT.
Folinic acid => 5,10-Methenyltetrahydrofolate. ATP + Folinic acid + H+ <=> ADP + Orthophosphate + 5,10-Methenyltetrahydrofolate (R02301, EC 6.3.3.2). Catalysed by 5-formyltetrahydrofolate cyclo-ligase: BTDUT50_11625.
5,10-Methenyltetrahydrofolate => Tetrahydrofolate. 5'-Phosphoribosylglycinamide + 5,10-Methenyltetrahydrofolate + H2O <=> 5'-Phosphoribosyl-N-formylglycinamide + Tetrahydrofolate (R04326, EC 2.1.2.2). Catalysed by phosphoribosylglycinamide formyltransferase 1: BTDUT50_00355.
10-Formyltetrahydrofolate => Tetrahydrofolate. 10-Formyltetrahydrofolate + H2O <=> Formate + Tetrahydrofolate (R00944, EC 3.5.1.10). Catalysed by formyltetrahydrofolate deformylase: purU (BTDUT50_08865).
10-Formyltetrahydrofolate => Tetrahydrofolate. L-Methionyl-tRNA + 10-Formyltetrahydrofolate <=> Tetrahydrofolate + N-Formylmethionyl-tRNA (R03940, EC 2.1.2.9). Catalysed by methionyl-tRNA formyltransferase: BTDUT50_07100.
10-Formyltetrahydrofolate <=> Tetrahydrofolate. 10-Formyltetrahydrofolate + 5'-Phosphoribosylglycinamide <=> Tetrahydrofolate + 5'-Phosphoribosyl-N-formylglycinamide (R04325, EC 2.1.2.2). Catalysed by phosphoribosylglycinamide formyltransferase 1: BTDUT50_00355.
10-Formyltetrahydrofolate <=> Tetrahydrofolate. 10-Formyltetrahydrofolate + 1-(5'-Phosphoribosyl)-5-amino-4-imidazolecarboxamide <=> Tetrahydrofolate + 1-(5'-Phosphoribosyl)-5-formamido-4-imidazolecarboxamide (R04560, EC 2.1.2.3). Catalysed by phosphoribosylaminoimidazolecarboxamide formyltransferase / IMP cyclohydrolase: purH (BTDUT50_00350).
Folate => Tetrahydrofolate. Tetrahydrofolate + 2 NAD+ <=> Folate + 2 NADH + 2 H+ (R00937, EC 1.5.1.3). Catalysed by dihydrofolate reductase: BTDUT50_08770.
Folate => Tetrahydrofolate. Tetrahydrofolate + 2 NADP+ <=> Folate + 2 NADPH + 2 H+ (R00940, EC 1.5.1.3). Catalysed by dihydrofolate reductase: BTDUT50_08770.
Folate <=> Dihydrofolate. Dihydrofolate + NAD+ <=> Folate + NADH + H+ (R02235, EC 1.5.1.3). Catalysed by dihydrofolate reductase: BTDUT50_08770.
Folate <=> Dihydrofolate. Dihydrofolate + NADP+ <=> Folate + NADPH + H+ (R02236, EC 1.5.1.3). Catalysed by dihydrofolate reductase: BTDUT50_08770.

Modules complete in this genome:
Tetrahydrofolate biosynthesis, GTP => THF (M00126)
C1-unit interconversion, prokaryotes (M00140)
Glycine cleavage system (M00621)
